Glycerophospholipid metabolism in Lutimaribacter pacificus

Class: Membrane lipid metabolism. Proteins placed by automatic annotation (unreviewed entries).

Member: glycerol-3-phosphate dehydrogenase [NAD(P)(+)] (EC 1.1.1.94); glycerol-3-phosphate dehydrogenase (NAD(+)) (EC 1.1.1.8). Genes: gpsA (SAMN05444142_11615, A0A1H0MAM7)
  sn-glycerol 3-phosphate + NAD(+) = dihydroxyacetone phosphate + NADH + H(+) [RHEA:11092]
  sn-glycerol 3-phosphate + NADP(+) = dihydroxyacetone phosphate + NADPH + H(+) [RHEA:11096]
